Pathway: Purine metabolism - Crateriforma conspicua
KEGG pathway ccop00230
Organism: Crateriforma conspicua (Prokaryotes > Bacteria > Planctomycetota > Crateriforma)
The steps and any description are KEGG's general ones. This genome's genes are matched to them by orthology.
Class: Metabolism > Nucleotide metabolism

De novo purine biosynthesis, PRPP + glutamine => IMP (module M00048, complete in this genome):
(1) 5-Phospho-alpha-D-ribose 1-diphosphate + L-Glutamine => 5-Phosphoribosylamine. 5-Phosphoribosylamine + Diphosphate + L-Glutamate <=> L-Glutamine + 5-Phospho-alpha-D-ribose 1-diphosphate + H2O (R01072, EC 2.4.2.14). Catalysed by amidophosphoribosyltransferase: purF (Mal65_08780).
(2) 5-Phosphoribosylamine => 5'-Phosphoribosylglycinamide. ATP + 5-Phosphoribosylamine + Glycine <=> ADP + Orthophosphate + 5'-Phosphoribosylglycinamide (R04144, EC 6.3.4.13). Catalysed by phosphoribosylamine---glycine ligase: purD (Mal65_49140).
(3) 5'-Phosphoribosylglycinamide => 5'-Phosphoribosyl-N-formylglycinamide. 10-Formyltetrahydrofolate + 5'-Phosphoribosylglycinamide <=> Tetrahydrofolate + 5'-Phosphoribosyl-N-formylglycinamide (R04325, EC 2.1.2.2). Catalysed by phosphoribosylglycinamide formyltransferase 1: purN (Mal65_23150).
(4) 5'-Phosphoribosyl-N-formylglycinamide => 2-(Formamido)-N1-(5'-phosphoribosyl)acetamidine. ATP + 5'-Phosphoribosyl-N-formylglycinamide + L-Glutamine + H2O <=> ADP + Orthophosphate + 2-(Formamido)-N1-(5'-phosphoribosyl)acetamidine + L-Glutamate (R04463, EC 6.3.5.3). Catalysed by phosphoribosylformylglycinamidine synthase subunit PurQ / glutaminase: purQ (Mal65_47690); phosphoribosylformylglycinamidine synthase subunit PurSL: purL (Mal65_00110).
(5) 2-(Formamido)-N1-(5'-phosphoribosyl)acetamidine => Aminoimidazole ribotide. ATP + 2-(Formamido)-N1-(5'-phosphoribosyl)acetamidine <=> ADP + Orthophosphate + Aminoimidazole ribotide (R04208, EC 6.3.3.1). Catalysed by phosphoribosylformylglycinamidine cyclo-ligase: purM (Mal65_31630).
(6) Aminoimidazole ribotide => 5-Carboxyamino-1-(5-phospho-D-ribosyl)imidazole. ATP + Aminoimidazole ribotide + HCO3- <=> ADP + Orthophosphate + 5-Carboxyamino-1-(5-phospho-D-ribosyl)imidazole (R07404, EC 6.3.4.18). Catalysed by 5-(carboxyamino)imidazole ribonucleotide synthase: purK (Mal65_38300).
(7) 5-Carboxyamino-1-(5-phospho-D-ribosyl)imidazole <=> 1-(5-Phospho-D-ribosyl)-5-amino-4-imidazolecarboxylate (R07405, EC 5.4.99.18). Catalysed by 5-(carboxyamino)imidazole ribonucleotide mutase: purE (Mal65_38310).
(8) 1-(5-Phospho-D-ribosyl)-5-amino-4-imidazolecarboxylate <=> 1-(5'-Phosphoribosyl)-5-amino-4-(N-succinocarboxamide)-imidazole. ATP + 1-(5-Phospho-D-ribosyl)-5-amino-4-imidazolecarboxylate + L-Aspartate <=> ADP + Orthophosphate + 1-(5'-Phosphoribosyl)-5-amino-4-(N-succinocarboxamide)-imidazole (R04591, EC 6.3.2.6). Catalysed by phosphoribosylaminoimidazole-succinocarboxamide synthase: purC (Mal65_44350).
(9) 1-(5'-Phosphoribosyl)-5-amino-4-(N-succinocarboxamide)-imidazole <=> 1-(5'-Phosphoribosyl)-5-amino-4-imidazolecarboxamide. 1-(5'-Phosphoribosyl)-5-amino-4-(N-succinocarboxamide)-imidazole <=> Fumarate + 1-(5'-Phosphoribosyl)-5-amino-4-imidazolecarboxamide (R04559, EC 4.3.2.2). Catalysed by adenylosuccinate lyase: purB (Mal65_46610).
(10) 1-(5'-Phosphoribosyl)-5-amino-4-imidazolecarboxamide => 1-(5'-Phosphoribosyl)-5-formamido-4-imidazolecarboxamide. 10-Formyltetrahydrofolate + 1-(5'-Phosphoribosyl)-5-amino-4-imidazolecarboxamide <=> Tetrahydrofolate + 1-(5'-Phosphoribosyl)-5-formamido-4-imidazolecarboxamide (R04560, EC 2.1.2.3). Catalysed by phosphoribosylaminoimidazolecarboxamide formyltransferase / IMP cyclohydrolase: purH (Mal65_00730).
(11) 1-(5'-Phosphoribosyl)-5-formamido-4-imidazolecarboxamide <=> IMP. IMP + H2O <=> 1-(5'-Phosphoribosyl)-5-formamido-4-imidazolecarboxamide (R01127, EC 3.5.4.10). Catalysed by phosphoribosylaminoimidazolecarboxamide formyltransferase / IMP cyclohydrolase: purH.

Guanine ribonucleotide biosynthesis, IMP => GDP,GTP (module M00050, complete in this genome):
(1) IMP => Xanthosine 5'-phosphate. IMP + NAD+ + H2O <=> Xanthosine 5'-phosphate + NADH + H+ (R01130, EC 1.1.1.205). Catalysed by IMP dehydrogenase: guaB_1 (Mal65_33010).
(2) Xanthosine 5'-phosphate => GMP. ATP + Xanthosine 5'-phosphate + Ammonia <=> AMP + Diphosphate + GMP (R01230, EC 6.3.5.2). Catalysed by GMP synthase (glutamine-hydrolysing): guaA (Mal65_50040). Alternatively: ATP + Xanthosine 5'-phosphate + L-Glutamine + H2O <=> AMP + Diphosphate + GMP + L-Glutamate (R01231, EC 6.3.5.2). Catalysed by GMP synthase (glutamine-hydrolysing): guaA.
(3) GMP <=> GDP. ATP + GMP <=> ADP + GDP (R00332, EC 2.7.4.8). Catalysed by guanylate kinase: gmk (Mal65_49320).
(4) GDP <=> GTP. ATP + GDP <=> ADP + GTP (R00330, EC 2.7.4.6). Catalysed by nucleoside-diphosphate kinase: ndk (Mal65_28060).

Adenine ribonucleotide biosynthesis, IMP => ADP,ATP (module M00049, complete in this genome):
(1) IMP => N6-(1,2-Dicarboxyethyl)-AMP. GTP + IMP + L-Aspartate <=> GDP + Orthophosphate + N6-(1,2-Dicarboxyethyl)-AMP (R01135, EC 6.3.4.4). Catalysed by adenylosuccinate synthase: purA (Mal65_32660).
(2) N6-(1,2-Dicarboxyethyl)-AMP => AMP. N6-(1,2-Dicarboxyethyl)-AMP <=> Fumarate + AMP (R01083, EC 4.3.2.2). Catalysed by adenylosuccinate lyase: purB.
(3) AMP <=> ADP. ATP + AMP <=> 2 ADP (R00127, EC 2.7.4.3). Catalysed by adenylate kinase: adk_1 (Mal65_10840), adk_2 (Mal65_38070).
(4) ADP <=> ATP. ATP + NDP <=> ADP + Nucleoside triphosphate (R00331, EC 2.7.4.6). Catalysed by nucleoside-diphosphate kinase: ndk.

Deoxyribonucleotide biosynthesis, ADP/GDP/CDP/UDP => dATP/dGTP/dCTP/dUTP (module M00053, partly present):
(1) ADP => dADP. dADP + Thioredoxin disulfide + H2O <=> Thioredoxin + ADP (R02017, EC 1.17.4.1). Catalysed by ribonucleoside-diphosphate reductase alpha chain: nrdJ (Mal65_19310).
(2) dADP <=> dATP. ATP + dADP <=> ADP + dATP (R01137, EC 2.7.4.6). Catalysed by nucleoside-diphosphate kinase: ndk.
(3) New starting compound: GDP => dGDP. dGDP + Thioredoxin disulfide + H2O <=> GDP + Thioredoxin (R02019, EC 1.17.4.1). Catalysed by ribonucleoside-diphosphate reductase alpha chain: nrdJ.
(4) dGDP <=> dGTP. ATP + dGDP <=> ADP + dGTP (R01857, EC 2.7.4.6). Catalysed by nucleoside-diphosphate kinase: ndk.
(5) New starting compound: CDP => dCDP. dCDP + Thioredoxin disulfide + H2O <=> Thioredoxin + CDP (R02024, EC 1.17.4.1). Catalysed by ribonucleoside-diphosphate reductase alpha chain: nrdJ.
(6) dCDP => dCTP. ATP + dCDP <=> ADP + dCTP (R02326, EC 2.7.4.6). Catalysed by nucleoside-diphosphate kinase: ndk.
(7) New starting compound: UDP => dUDP. dUDP + Thioredoxin disulfide + H2O <=> Thioredoxin + UDP (R02018, EC 1.17.4.1). Catalysed by ribonucleoside-diphosphate reductase alpha chain: nrdJ.
(8) dUDP => dUTP. ATP + dUDP <=> ADP + dUTP (R02331, EC 2.7.4.6). Catalysed by nucleoside-diphosphate kinase: ndk.

Guanine ribonucleotide degradation, GMP => Urate (module M00959, partly present):
(1) GMP => Guanosine. GMP + H2O <=> Guanosine + Orthophosphate (R01227, EC 3.1.3.5). Catalysed by 5'/3'-nucleotidase: surE (Mal65_41180).
(2) Guanosine <=> Guanine. Guanosine + Orthophosphate <=> Guanine + alpha-D-Ribose 1-phosphate (R02147, EC 2.4.2.1). Catalysed by purine-nucleoside phosphorylase: punA_1 (Mal65_03750), punA_2 (Mal65_03770).
(3) Guanine => Xanthine. Guanine + H2O <=> Xanthine + Ammonia (R01676, EC 3.5.4.3). Catalysed by guanine deaminase: guaD (Mal65_09310).
(4) Xanthine => Urate. Reaction R02103 or R02107. No gene is listed for this step.

Further reactions:
  IMP => Inosine. IMP + H2O <=> Inosine + Orthophosphate (R01126, EC 3.1.3.5). Catalysed by 5'/3'-nucleotidase: surE.
  AMP => Adenosine. AMP + H2O <=> Adenosine + Orthophosphate (R00183, EC 3.1.3.5). Catalysed by 5'/3'-nucleotidase: surE.
  Inosine <=> Hypoxanthine. Inosine + Orthophosphate <=> Hypoxanthine + alpha-D-Ribose 1-phosphate (R01863, EC 2.4.2.1). Catalysed by purine-nucleoside phosphorylase: punA_1, punA_2.
  D-Ribose 5-phosphate => 5-Phospho-alpha-D-ribose 1-diphosphate. ATP + D-Ribose 5-phosphate <=> AMP + 5-Phospho-alpha-D-ribose 1-diphosphate (R01049, EC 2.7.6.1). Catalysed by ribose-phosphate pyrophosphokinase: prs (Mal65_37100).
  1-(5'-Phosphoribosyl)-5-amino-4-imidazolecarboxamide <=> 5-Amino-4-imidazolecarboxyamide. 1-(5'-Phosphoribosyl)-5-amino-4-imidazolecarboxamide + Diphosphate <=> 5-Amino-4-imidazolecarboxyamide + 5-Phospho-alpha-D-ribose 1-diphosphate (R04378, EC 2.4.2.7). Catalysed by adenine phosphoribosyltransferase: apt (Mal65_35930).
  Hypoxanthine => IMP. IMP + Diphosphate <=> Hypoxanthine + 5-Phospho-alpha-D-ribose 1-diphosphate (R01132, EC 2.4.2.8). Catalysed by hypoxanthine phosphoribosyltransferase: hpt (Mal65_31800).
  Adenine <=> Deoxyadenosine. Deoxyadenosine + Orthophosphate <=> Adenine + 2-Deoxy-D-ribose 1-phosphate (R02557, EC 2.4.2.1). Catalysed by purine-nucleoside phosphorylase: punA_1, punA_2.
  dAMP <=> dADP. ATP + dAMP <=> ADP + dADP (R01547, EC 2.7.4.3). Catalysed by adenylate kinase: adk_1, adk_2.
  dAMP <=> Deoxyadenosine. dAMP + H2O <=> Deoxyadenosine + Orthophosphate (R02088, EC 3.1.3.5). Catalysed by 5'/3'-nucleotidase: surE.
  Deoxyinosine <=> Hypoxanthine. Deoxyinosine + Orthophosphate <=> Hypoxanthine + 2-Deoxy-D-ribose 1-phosphate (R02748, EC 2.4.2.1). Catalysed by purine-nucleoside phosphorylase: punA_1, punA_2.
  AMP <=> Adenine. AMP + Diphosphate <=> Adenine + 5-Phospho-alpha-D-ribose 1-diphosphate (R00190, EC 2.4.2.7). Catalysed by adenine phosphoribosyltransferase: apt.
  Adenosine <=> Adenine. Adenosine + Orthophosphate <=> Adenine + alpha-D-Ribose 1-phosphate (R01561, EC 2.4.2.1). Catalysed by purine-nucleoside phosphorylase: punA_1, punA_2.
  Xanthine => Xanthosine 5'-phosphate. Xanthosine 5'-phosphate + Diphosphate <=> Xanthine + 5-Phospho-alpha-D-ribose 1-diphosphate (R02142, EC 2.4.2.8). Catalysed by hypoxanthine phosphoribosyltransferase: hpt.
  Xanthosine 5'-phosphate => Xanthosine. Xanthosine 5'-phosphate + H2O <=> Xanthosine + Orthophosphate (R02719, EC 3.1.3.5). Catalysed by 5'/3'-nucleotidase: surE.
  Xanthosine <=> Xanthine. Xanthosine + Orthophosphate <=> Xanthine + alpha-D-Ribose 1-phosphate (R02297, EC 2.4.2.1). Catalysed by purine-nucleoside phosphorylase: punA_1, punA_2.
  ATP => 3',5'-Cyclic AMP. ATP <=> 3',5'-Cyclic AMP + Diphosphate (R00089, EC 4.6.1.1). Catalysed by adenylate cyclase: cyaA_2 (Mal65_42370); adenylate cyclase, class 2: Mal65_53520.
  Guanine => GMP. GMP + Diphosphate <=> Guanine + 5-Phospho-alpha-D-ribose 1-diphosphate (R01229, EC 2.4.2.8). Catalysed by hypoxanthine phosphoribosyltransferase: hpt.
  dGTP => dGMP. dGTP + H2O <=> dGMP + Diphosphate (R01855, EC 3.6.1.-). Catalysed by XTP/dITP diphosphohydrolase: Mal65_12400.
  dGMP <=> Deoxyguanosine. dGMP + H2O <=> Deoxyguanosine + Orthophosphate (R01968, EC 3.1.3.5). Catalysed by 5'/3'-nucleotidase: surE.
  dGMP <=> dGDP. ATP + dGMP <=> ADP + dGDP (R02090, EC 2.7.4.8). Catalysed by guanylate kinase: gmk.
  N6-Succino-2-amino-2'-deoxyadenylate => dZMP. N6-Succino-2-amino-2'-deoxyadenylate <=> dZMP + Fumarate (R12851, EC 4.3.2.2). Catalysed by adenylosuccinate lyase: purB.
  dZMP => dZDP. dZMP + ATP <=> dZDP + ADP (R12852, EC 2.7.4.8). Catalysed by guanylate kinase: gmk.
  dZDP => dZTP. dZDP + ATP <=> dZTP + ADP (R12853, EC 2.7.4.6). Catalysed by nucleoside-diphosphate kinase: ndk.
  Deoxyguanosine <=> Guanine. Deoxyguanosine + Orthophosphate <=> Guanine + 2-Deoxy-D-ribose 1-phosphate (R01969, EC 2.4.2.1). Catalysed by purine-nucleoside phosphorylase: punA_1, punA_2.
  dGTP => Deoxyguanosine. dGTP + H2O <=> Deoxyguanosine + Triphosphate (R01856, EC 3.1.5.1). Catalysed by dGTPase: dgt (Mal65_12440).
  Guanosine 3'-diphosphate 5'-triphosphate <=> Guanosine 3',5'-bis(diphosphate). Guanosine 3'-diphosphate 5'-triphosphate + H2O <=> Guanosine 3',5'-bis(diphosphate) + Orthophosphate (R03409, EC 3.6.1.11, 3.6.1.40). Catalysed by exopolyphosphatase / guanosine-5'-triphosphate,3'-diphosphate pyrophosphatase: ppx (Mal65_41830).
  GTP => 3',5'-Cyclic GMP. GTP <=> 3',5'-Cyclic GMP + Diphosphate (R00434, EC 4.6.1.1). Catalysed by adenylate cyclase: cyaA_2; adenylate cyclase, class 2: Mal65_53520.
  IDP <=> ITP. ATP + IDP <=> ADP + ITP (R00722, EC 2.7.4.6). Catalysed by nucleoside-diphosphate kinase: ndk.
  ITP => IMP. ITP + H2O <=> IMP + Diphosphate (R00720, EC 3.6.1.66). Catalysed by XTP/dITP diphosphohydrolase: Mal65_12400.
  ADP-ribose => D-Ribose 5-phosphate. ADP-ribose + H2O <=> AMP + D-Ribose 5-phosphate (R01054, EC 3.6.1.13, 3.6.1.-). Catalysed by ADP-ribose diphosphatase: nudF_1 (Mal65_00670), nudF_2 (Mal65_29480).
  alpha-D-Ribose 1-phosphate <=> D-Ribose 5-phosphate (R01057, EC 5.4.2.2). Catalysed by phosphoglucomutase: pgcA (Mal65_30130).
  XTP => Xanthosine 5'-phosphate. XTP + H2O <=> Xanthosine 5'-phosphate + Diphosphate (R02720, EC 3.6.1.66). Catalysed by XTP/dITP diphosphohydrolase: Mal65_12400.
  dIDP <=> dITP. ATP + dIDP <=> ADP + dITP (R03530, EC 2.7.4.6). Catalysed by nucleoside-diphosphate kinase: ndk.
  dITP => 2'-Deoxyinosine 5'-phosphate. dITP + H2O <=> 2'-Deoxyinosine 5'-phosphate + Diphosphate (R03531, EC 3.6.1.66). Catalysed by XTP/dITP diphosphohydrolase: Mal65_12400.
  2',3'-Cyclic AMP => 3'-AMP. 2',3'-Cyclic AMP + H2O <=> 3'-AMP (R03537, EC 3.1.4.16). Catalysed by 2',3'-cyclic-nucleotide 2'-phosphodiesterase: Mal65_36730.
  3'-AMP => Adenosine. 3'-AMP + H2O <=> Adenosine + Orthophosphate (R01562, EC 3.1.3.6). Catalysed by 5'/3'-nucleotidase: surE.
  2',3'-Cyclic GMP => Guanosine 3'-phosphate. 2',3'-Cyclic GMP + H2O <=> Guanosine 3'-phosphate (R05135, EC 3.1.4.16). Catalysed by 2',3'-cyclic-nucleotide 2'-phosphodiesterase: Mal65_36730.
  Guanosine 3'-phosphate => Guanosine. Guanosine 3'-phosphate + H2O <=> Guanosine + Orthophosphate (R02148, EC 3.1.3.6). Catalysed by 5'/3'-nucleotidase: surE.
  Sulfate => Adenylyl sulfate. ATP + Sulfate <=> Diphosphate + Adenylyl sulfate (R00529, EC 2.7.7.4). Catalysed by bifunctional enzyme CysN/CysC: cysNC (Mal65_33760); sulfate adenylyltransferase subunit 2: cysD (Mal65_33770).
  Adenylyl sulfate => 3'-Phosphoadenylyl sulfate. ATP + Adenylyl sulfate <=> ADP + 3'-Phosphoadenylyl sulfate (R00509, EC 2.7.1.25). Catalysed by adenylylsulfate kinase: cysC (Mal65_52780); bifunctional enzyme CysN/CysC: cysNC.

Modules complete in this genome:
  De novo purine biosynthesis, PRPP + glutamine => IMP (M00048)
  Adenine ribonucleotide biosynthesis, IMP => ADP,ATP (M00049)
  Guanine ribonucleotide biosynthesis, IMP => GDP,GTP (M00050)
  PRPP biosynthesis, ribose-5P => PRPP (M00005)
